Glycolate biosynthesis in Mesorhizobium alhagi CCNWXJ12-2

Class: Organic acid metabolism. Proteins placed by automatic annotation (unreviewed entries).

Sub-pathway: glycolate from 2-phosphoglycolate
Step 1 of 1: phosphoglycolate phosphatase (EC 3.1.3.18). Genes: MAXJ12_21869 (H0HW16)
  2-phosphoglycolate + H2O = glycolate + phosphate [RHEA:14369]
